assimilatory sulfate reduction II

Organism: Saccharum spontaneum
Source: WildsugarcaneCyc enzyme list, placed on PMN pathways by enzyme name (computationally predicted pathway/genome database)

Identifier: SULFMETII-PWY
Synonyms: sulfur metabolism; sulfur assimilation
Pathway class: Assimilatory Sulfate Reduction
Linked pathways: adenosine 5'-phosphosulfate -> sulfate activation for sulfonation; hydrogen sulfide -> L-cysteine biosynthesis I
Evidence in the reference record: computational

Summary (from the reference record of this pathway):
Plants serve as nutritional sulfur sources for animals. In higher plants, sulfur metabolism starts with sulfate which is acquired from soil by plant roots. The uptake of sulfate into roots and subsequent transport to leaves are mediated by sulfate transporter(s). Sulfate must be reduced before it can be incorporated into organic compounds. The reduction of sulfate to sulfide involves several intermediates. First, sulfur is activated to APS (adenosine 5'-phosphosulfate). Next, the activated form, APS, enters either the reductive sulfate assimilation pathway involving APS reductase and sulfite reductase, or the sulfation pathway involving APS kinase. The sulfation pathway is a minor pathway for sulfate assimilation. Its product PAPS is used as a sulfuryl donor in sulfotransferase reactions where a sulfate group is added to an oxygen moiety to form a sulfate ester bond. One example is the biosynthesis of glucosinolates. In the reductive assimilation pathway, sulfide is incorporated into cysteine, and later into methionine (L-methionine biosynthesis II (plants)), which are the two major sulfur-containing organic compounds in plants. Interesting points of the pathway enzymes: OAS thiol-lyase (OAS-TL) and serine acetyltransferase (SAT) can form an enzyme complex and the formation of the complex is thought to play an important role in enzyme regulation. In the complex form, SAT activity is high, whereas OAS-TL activity is low. When the complex dissociates, SAT becomes inactive and OAS-TL is more active. The formation of the complex is regulated by the concentration of OAS (O-acetylserine) and sulfide, where OAS triggers the dissociation of the complex and sulfide counteracts the effect of OAS. When sulfur supply is available, the enzyme complex forms and more OAS accumulate by active SAT. OAS is subsequently converted to cysteine by free, unbound OAS-TL which is in excess supply in the cell. When the plant is under deficient sulfur supply, OAS accumulates as a result. OAS triggers the dissociation of the complex and SAT becomes inactive to ensure no additional OAS is generated. Regulation of the pathway: In addition to the above mentioned enzyme regulation mechanism, sulfate assimilation is developmentally regulated. The highest activities of sulfate assimilation enzymes are found in growing tissues including young leaves and root tips where there is a high demand for cysteine and metionine for protein biosynthesis. The pathway is also regulated by supply of the reductants, glutathione for APS reductase and ferredoxin for sulfite reductase. In photosynthetic leaves, photosynthesis is the ultimate source of electrons. In leaves, the activity of sulfite reductase was shown directly linked to circadian phasing. Gene expression of sulfate assimilation enzymes is also found induced by sulfur deficiency conditions, exposure of plants to heavy metals, and oxidative stress. See more in reviews[PMID 16307301].

Reaction steps:
1. H+ + sulfate + ATP => adenosine 5'-phosphosulfate + diphosphate (EC 2.7.7.4; SULFATE-ADENYLYLTRANS-RXN)
   enzyme: sulfate adenylyltransferase, encoded by SSPON.01G0028230-1A, SSPON.05G0015670-1A, SSPON.05G0015670-2B, SSPON.01G0028230-2B, SSPON.05G0015670-1T, SSPON.05G0015670-3C, SSPON.05G0015670-4D
2. adenosine 5'-phosphosulfate + 2 glutathione => 2 H+ + sulfite + AMP + glutathione disulfide (EC 1.8.4.9; 1.8.4.9-RXN)
   enzyme: adenylyl-sulfate reductase (glutathione), encoded by SSPON.02G0006820-1A, SSPON.02G0006820-2C, SSPON.02G0006820-3D
3. sulfite + 6 reduced ferredoxin [iron-sulfur] cluster + 8 H+ => hydrogen sulfide + 6 oxidized ferredoxin [iron-sulfur] cluster + 3 H2O (EC 1.8.7.1; SULFITE-REDUCTASE-FERREDOXIN-RXN)
   enzyme: octaheme sulfite reductase, encoded by SSPON.07G0004610-1A, SSPON.07G0004610-2B, SSPON.07G0004610-3C, SSPON.07G0004640-4D

Genes (14): SSPON.01G0028230-1A, SSPON.05G0015670-1A, SSPON.05G0015670-2B, SSPON.01G0028230-2B, SSPON.05G0015670-1T, SSPON.05G0015670-3C, SSPON.05G0015670-4D, SSPON.02G0006820-1A, SSPON.02G0006820-2C, SSPON.02G0006820-3D, SSPON.07G0004610-1A, SSPON.07G0004610-2B, SSPON.07G0004610-3C, SSPON.07G0004640-4D
